Glycerol degradation via glycerol kinase pathway in Thalassovita litoralis

Class: Polyol metabolism. Proteins placed by automatic annotation (unreviewed entries).

Sub-pathway: sn-glycerol 3-phosphate from glycerol
Step 1 of 1: glycerol kinase (EC 2.7.1.30). Genes: glpK (SAMN06265173_11368, A0A521DZM6)
  glycerol + ATP = sn-glycerol 3-phosphate + ADP + H(+) [RHEA:21644]
